Organism: Mus musculus (translated from human by orthology)
Evidence: text mining, prediction, high-throughput screens or automatic expansion of pathway diagrams; not curated as such by hand

Text-mined or predicted regulation:
- Transcription factors without a cited paper, each regulates transcription of [this gene product]: Brf2 [ReMap, DoRothEA confidence D]; Ctcf, E2f4, Egr1, Ets1, Mitf, Stat1 [PAZAR, DoRothEA confidence D]

Target: Znf330
Identifier: Q922H9
Protein name: Nucleolar atypical zinc finger